L-homocysteine biosynthesis in Cuniculiplasma divulgatum

Class: Amino-acid biosynthesis. Proteins placed by automatic annotation (unreviewed entries).

Sub-pathway: L-homocysteine from S-adenosyl-L-homocysteine
Step 1 of 1: adenosylhomocysteinase (EC 3.13.2.1). Genes: ahcY (CPM_0368, A0A1N5SY94)
  S-adenosyl-L-homocysteine + H2O = L-homocysteine + adenosine [RHEA:21708]
